L-isoleucine biosynthesis in Ornithinimicrobium cerasi

Class: Amino-acid biosynthesis. Proteins placed by automatic annotation (unreviewed entries).

Sub-pathway: 2-oxobutanoate from L-threonine
Step 1 of 1: threonine ammonia-lyase (EC 4.3.1.19). Genes: ilvA (SAMN05421879_10840, A0A285VR98)
  L-threonine = 2-oxobutanoate + NH4(+) [RHEA:22108]

Sub-pathway: L-isoleucine from 2-oxobutanoate
Step 1 of 4: acetolactate synthase (EC 2.2.1.6). Genes: SAMN05421879_11147 (A0A285VT37), SAMN05421879_11146 (A0A285VUD6)
  2 pyruvate + H(+) = (2S)-2-acetolactate + CO2 [RHEA:25249]
Step 2 of 4: ketol-acid reductoisomerase (NADP(+)) (EC 1.1.1.86); ketol-acid reductoisomerase [NAD(P)(+)] (EC 1.1.1.383). Genes: ilvC (SAMN05421879_11145, A0A285VTK2)
  (2R)-2,3-dihydroxy-3-methylbutanoate + NADP(+) = (2S)-2-acetolactate + NADPH + H(+) [RHEA:22068]
  (2R,3R)-2,3-dihydroxy-3-methylpentanoate + NADP(+) = (S)-2-ethyl-2-hydroxy-3-oxobutanoate + NADPH + H(+) [RHEA:13493]
Step 3 of 4: dihydroxy-acid dehydratase (EC 4.2.1.9). Genes: ilvD (SAMN05421879_11144, A0A285VVE4)
  (2R)-2,3-dihydroxy-3-methylbutanoate = 3-methyl-2-oxobutanoate + H2O [RHEA:24809]
  (2R,3R)-2,3-dihydroxy-3-methylpentanoate = (S)-3-methyl-2-oxopentanoate + H2O [RHEA:27694]
Step 4 of 4: branched-chain-amino-acid transaminase (EC 2.6.1.42). Genes: SAMN05421879_101766 (A0A285VFE3)
  L-valine + 2-oxoglutarate = 3-methyl-2-oxobutanoate + L-glutamate [RHEA:24813]
  L-isoleucine + 2-oxoglutarate = (S)-3-methyl-2-oxopentanoate + L-glutamate [RHEA:24801]
  L-leucine + 2-oxoglutarate = 4-methyl-2-oxopentanoate + L-glutamate [RHEA:18321]
